Hartnup disease pathway
Chinchilla lanigera, Rat Genome Database Pathway Ontology annotations

An autosomal recessive disorder caused by alterations in the transport of neutral amino acids in the intestine and proximal renal tubules. The condition is associated with psychosis and mental retardation.

Identifier: PW:0001977
Parent terms: is a kidney disease pathway; is a inborn error of brain metabolic pathway; is a inborn error amino acid transport disorder pathway
Evidence codes: ISO sequence orthology

Genes annotated directly: ISO from SMPDB (31):
- Aqp1 (aquaporin 1 (Colton blood group))
- Aqp2 (aquaporin 2)
- Aqp3 (aquaporin 3 (Gill blood group))
- Atp1a1 (ATPase Na+/K+ transporting subunit alpha 1)
- Atp1a2 (ATPase Na+/K+ transporting subunit alpha 2)
- Atp1a3 (ATPase Na+/K+ transporting subunit alpha 3)
- Atp1b1 (ATPase Na+/K+ transporting subunit beta 1)
- Atp1b2 (ATPase Na+/K+ transporting subunit beta 2)
- Atp1b3 (ATPase Na+/K+ transporting subunit beta 3)
- Atp1b4 (ATPase Na+/K+ transporting family member beta 4)
- Fxyd2 (FXYD domain containing ion transport regulator 2)
- Nr3c2 (nuclear receptor subfamily 3 group C member 2)
- Scnn1a (sodium channel epithelial 1 subunit alpha)
- Scnn1b (sodium channel epithelial 1 subunit beta)
- Scnn1d (sodium channel epithelial 1 subunit delta)
- Scnn1g (sodium channel epithelial 1 subunit gamma)
- Slc12a1 (solute carrier family 12 member 1)
- Slc12a3 (solute carrier family 12 member 3)
- Slc12a6 (solute carrier family 12 member 6)
- Slc14a2 (solute carrier family 14 member 2)
- Slc1a1 (solute carrier family 1 member 1)
- Slc22a2 (solute carrier family 22 member 2)
- Slc22a6 (solute carrier family 22 member 6)
- Slc38a4 (solute carrier family 38 member 4)
- Slc3a1 (solute carrier family 3 member 1)
- Slc3a2 (solute carrier family 3 member 2)
- Slc7a5 (solute carrier family 7 member 5)
- Slc7a6 (solute carrier family 7 member 6)
- Slc7a7 (solute carrier family 7 member 7)
- Slc7a8 (solute carrier family 7 member 8)
- Slc7a9 (solute carrier family 7 member 9)
